MapMan bin: Amino acid metabolism > biosynthesis > pyruvate family > pyruvate-derived amino acids
Species: Ananas comosus
Database: MapMan bin assignment (PLAZA 5.0)
Identifier: 4.1.3.2
Parent bin: Amino acid metabolism > biosynthesis > pyruvate family
Child terms with annotated genes: Amino acid metabolism > biosynthesis > pyruvate family > pyruvate-derived amino acids > acetolactate synthase complex (2); Amino acid metabolism > biosynthesis > pyruvate family > pyruvate-derived amino acids > ketol-acid reductoisomerase (1); Amino acid metabolism > biosynthesis > pyruvate family > pyruvate-derived amino acids > dihydroxy-acid dehydratase (1); Amino acid metabolism > biosynthesis > pyruvate family > pyruvate-derived amino acids > valine/leucine/isoleucine aminotransferase (3); Amino acid metabolism > biosynthesis > pyruvate family > pyruvate-derived amino acids > leucine (4)

Amino acid metabolism > biosynthesis > pyruvate family > pyruvate-derived amino acids > acetolactate synthase complex (2):
- Aco003655
- LOC109726299 (acetolactate synthase small subunit 2, chloroplastic-like)

Amino acid metabolism > biosynthesis > pyruvate family > pyruvate-derived amino acids > ketol-acid reductoisomerase (1):
LOC109718691

Amino acid metabolism > biosynthesis > pyruvate family > pyruvate-derived amino acids > dihydroxy-acid dehydratase (1):
Aco010617

Amino acid metabolism > biosynthesis > pyruvate family > pyruvate-derived amino acids > valine/leucine/isoleucine aminotransferase (3):
- LOC109720973 (branched-chain-amino-acid aminotransferase 3, chloroplastic-like)
- LOC109707576 (branched-chain-amino-acid aminotransferase 3, chloroplastic-like)
- LOC109713954 (branched-chain-amino-acid aminotransferase 5, chloroplastic-like)

Amino acid metabolism > biosynthesis > pyruvate family > pyruvate-derived amino acids > leucine (4):
- Aco014810
- LOC109707740 (3-isopropylmalate dehydratase small subunit 3-like)
- LOC109726530 (3-isopropylmalate dehydratase large subunit, chloroplastic-like)
- LOC109726699 (3-isopropylmalate dehydratase large subunit, chloroplastic-like)
